Ribosome - Cytobacillus sp. BC1816
KEGG pathway cyx03010
Organism: Cytobacillus sp. BC1816 (Prokaryotes > Bacteria > Bacilli > Cytobacillus)
Genes are placed on KEGG's reference pathway by orthology. The organism may not use every step.
Only part of this genome's gene assignments is listed here.
Class: Genetic Information Processing > Translation

[Genes]
* rplK (ACR42H_00650): large subunit ribosomal protein L11 [K02867]
* rplN (ACR42H_00765): large subunit ribosomal protein L14 [K02874]
* rplP (ACR42H_00750): large subunit ribosomal protein L16 [K02878]
* rplR (ACR42H_00795): large subunit ribosomal protein L18 [K02881]
* rplX (ACR42H_00770): large subunit ribosomal protein L24 [K02895]
* rpmB (ACR42H_09445): large subunit ribosomal protein L28 [K02902]
* rplC (ACR42H_00715): large subunit ribosomal protein L3 [K02906]
* rpmE (ACR42H_25865): large subunit ribosomal protein L31 [K02909]
* rpmG (ACR42H_00635): large subunit ribosomal protein L33 [K02913]
* rpmG (ACR42H_11365): large subunit ribosomal protein L33 [K02913]
* rpmG (ACR42H_14820): large subunit ribosomal protein L33 [K02913]
* rpmG (ACR42H_20465): large subunit ribosomal protein L33 [K02913]
* rpmJ (ACR42H_00840): large subunit ribosomal protein L36 [K02919]
* rpsL (ACR42H_00690): small subunit ribosomal protein S12 [K02950]
* rpsN (ACR42H_00780): small subunit ribosomal protein S14 [K02954]
* rpsN (ACR42H_14840): small subunit ribosomal protein S14 [K02954]
* rpsR (ACR42H_26730): small subunit ribosomal protein S18 [K02963]
* rpsS (ACR42H_00735): small subunit ribosomal protein S19 [K02965]
* rpsB (ACR42H_09830): small subunit ribosomal protein S2 [K02967]
* rpsU (ACR42H_20740): small subunit ribosomal protein S21 [K02970]
* rpsD (ACR42H_22025): small subunit ribosomal protein S4 [K02986]
* rpsG (ACR42H_00695): small subunit ribosomal protein S7 [K02992]
* rpsH (ACR42H_00785): small subunit ribosomal protein S8 [K02994]
* rpsI (ACR42H_00890): small subunit ribosomal protein S9 [K02996]
